Organism: Olea europaea
Source: MapMan bin assignment (PLAZA 5.0)

Genes assigned to this bin (1):
- Oeu056216.1

MapMan bin: Photosynthesis > photophosphorylation > photosystem II > repair and reassembly cycle > protease (FtsH1/5)
Identifier: 1.1.1.4.1
Parent bin: Photosynthesis > photophosphorylation > photosystem II > repair and reassembly cycle
